Organism: Solanum tuberosum
Source: MapMan bin assignment (PLAZA 5.0)

Component (1):
- PGSC0003DMG401027564

Component (1):
- LOC102579838 (multifunctional methyltransferase subunit TRM112-like protein At1g22270)

MapMan bin: RNA processing > RNA modification > tRNA methylation > TRM9-TRM112 tRNA uridine-methyltransferase complex
Identifier: 16.5.7.4
Parent bin: RNA processing > RNA modification > tRNA methylation
Child terms with annotated genes: RNA processing > RNA modification > tRNA methylation > TRM9-TRM112 tRNA uridine-methyltransferase complex > component TRM9 (1); RNA processing > RNA modification > tRNA methylation > TRM9-TRM112 tRNA uridine-methyltransferase complex > component TRM112 (1)
